Translation factors in Herbinix luporum SD1D

Genome GCF_900070325.1 (Clostridia); 9 of 21 orthologous groups present.

- TufA, Translation elongation factor EF-Tu, a GTPase (COG0050): SD1D_RS09440 (WP_058258680.1, 316 aa), SD1D_RS10970 (WP_058258946.1, 397 aa)
- PrfA, Protein chain release factor RF1 (COG0216): SD1D_RS10550 (WP_058258886.1, 358 aa)
- Efp, Translation elongation factor P (EF-P)/translation initiation factor 5A (eIF-5A) (COG0231): SD1D_RS08665 (WP_058258547.1, 185 aa)
- Tsf, Translation elongation factor EF-Ts (COG0264): SD1D_RS04360 (WP_058257792.1, 310 aa)
- InfC, Translation initiation factor IF-3 (COG0290): SD1D_RS10480 (WP_058258872.1, 164 aa)
- InfA, Translation initiation factor IF-1 (COG0361): SD1D_RS01685 (WP_058257318.1, 72 aa)
- FusA, Translation elongation factor EF-G, a GTPase (COG0480): SD1D_RS03155 (WP_058257576.1, 694 aa), SD1D_RS05910 (WP_058258076.1, 909 aa), SD1D_RS10975 (WP_058258947.1, 706 aa)
- InfB, Translation initiation factor IF-2, a GTPase (COG0532): SD1D_RS04540 (WP_087758772.1, 906 aa)
- PrfB, Protein chain release factor PrfB (COG1186): SD1D_RS10895 (WP_179946396.1, 372 aa)
Not found in this genome: SUI1 (COG0023), Pth (COG0193), SUI2 (COG1093), GCD2 (COG1184), eRF1 (COG1503), GCD7 (COG1601), TIF6 (COG1976), EFB1 (COG2092), SelB (COG3276), PrfC (COG4108), TEF1 (COG5256), GCD11 (COG5257)
